XMP biosynthesis via de novo pathway in Thermotoga maritima MSB8

Class: Purine metabolism. Proteins placed by automatic annotation (unreviewed entries).

Sub-pathway: XMP from IMP
Step 1 of 1: IMP dehydrogenase (EC 1.1.1.205). Genes: guaB (TM_1347, Q9X168)
  IMP + NAD(+) + H2O = XMP + NADH + H(+) [RHEA:11708]
